One subsystem of Gut microbiome atlas model msp_0525, a genome-scale metabolic model of unclassified Muribaculaceae (metagenomic species pangenome msp_0525): 8 reactions.
The model file names no subsystems; reactions are grouped by the subsystem or pathway that their identifiers have in BiGG, VMH, KEGG or MetaCyc, so a group may be only a fragment of its pathway.

reaction | equation | compartment | EC | gene rule | PMID
Taurocholate amidohydrolase | H2O + Taurocholate ⇌ Taurine + Cholate | cytosol | 3.5.1.24 | - | -
chenodeoxycholoyltaurine amidohydrolase | H2O + Taurochenodeoxycholate ⇌ Taurine + Chenodiol | cytosol | 3.5.1.24, 3.5.1.74 | - | -
Glycochenodeoxycholate amidohydrolase | H2O + Glycochenodeoxycholate ⇌ Glycine + Chenodiol | cytosol | 3.5.1.24 | - | -
Glycocholate amidohydrolase | H2O + Glycocholate ⇌ Glycine + Cholate | cytosol | 3.5.1.24 | - | -
3alpha,7alpha-Dihydroxy-5beta-cholestane:NAD+ oxidoreductase | NADH + H+ + 7alpha-Hydroxy-5beta-cholestan-3-one → NAD + 5beta-Cholestane-3alpha,7alpha-diol | cytosol | 1.1.1.50, 1.1.1.53 | - | -
3alpha,7alpha-Dihydroxy-5beta-cholestane:NADP+ oxidoreductase | NADPH + H+ + 7alpha-Hydroxy-5beta-cholestan-3-one → NADP + 5beta-Cholestane-3alpha,7alpha-diol | cytosol | 1.1.1.50, 1.1.1.53 | - | -
3alpha,7alpha,12alpha-Trihydroxy-5beta-cholestane:NAD+ | NADH + H+ + 7alpha,12alpha-Dihydroxy-5beta-cholestan-3-one → NAD + 3alpha,7alpha,12alpha-Trihydroxycoprostane | cytosol | 1.1.1.50, 1.1.1.53 | - | -
3alpha,7alpha,12alpha-Trihydroxy-5beta-cholestane:NADP+ | NADPH + H+ + 7alpha,12alpha-Dihydroxy-5beta-cholestan-3-one → NADP + 3alpha,7alpha,12alpha-Trihydroxycoprostane | cytosol | 1.1.1.50, 1.1.1.53 | - | -

Subsystem: Primary bile acid biosynthesis